choline biosynthesis III

Organism: Cannabis sativa Purple Kush
Source: Csativa_pkCyc enzyme list, placed on PMN pathways by enzyme name (computationally predicted pathway/genome database)

Identifier: PWY-3561
Pathway class: Choline Biosynthesis
Part of: superpathway of choline biosynthesis
Evidence in the reference record: computational

Summary (from the reference record of this pathway):
General information: Choline is a fundamental metabolite in plants because of its contribution to the synthesis of the membrane phospholipid phosphatidylcholine, which accounts for 40 to 60% of lipids in non-plastid plant membranes [PMID 12215503]. Choline is also a precursor for the formation of glycine betaine (glycine betaine biosynthesis III (plants)) in certain plants such as spinach, where this osmoprotectant is accumulated and confers also tolerance to salinity, drought, and other environmental stresses. In addition choline has been recognized as an essential nutrient for humans [PMID 11481443]. The choline biosynthetic pathway enables plants to decouple choline synthesis from lipid metabolism (Kennedy pathway - diacylglycerol and triacylglycerol biosynthesis) and provides them with the metabolic flexibility to adapt to environmental conditions where large and variable amounts of choline are beneficial for survival [PMID 11461929]. Pathway information: The first step in choline biosynthesis is the direct decarboxylation of serine to ethanolamine [PMID 11461929], which is catalyzed by a serine decarboxylase unique to plants [PMID 14634155]. Ethanolamine is widely recognized as the entrance compound to choline biosynthesis. The pathway variant displayed (nucleotide pathway) represents the biosynthetic route as found in diverse plant families. The synthesis of choline from ethanolamine may take place at three parallel pathways, where three consecutive N-methylation steps are carried out either on free-bases, phospho-bases [PMID 10799484], phosphatidyl-bases [PMID 11481443] or a mixture of the latter. The synthesis of intermediates on both the phospho-base and phosphatidyl-base level includes the nucleotide pathway via CDP-phosphoaminoalcohol and the methylation pathway. However, it has been pointed out that the synthesis of phosphatidylethanolamine and phosphatidylcholine is characterized by a high degree of interaction and furcation on the various levels of arising intermediates. Consequently, it has been assumed that the reactions embedded in the nucleotide and methylation pathways may be two characteristics of one overall phosphoaminoalcohol pathway for the formation of phosphatidylcholine in plants. The release of choline from the different pathway levels is also species-specific. Phosphocholine can either be directly dephosphorylated to release choline as observed in spinach [PMID 12232019] or incorporated into phosphatidylcholine with the subsequent release of choline, as in tobacco [PMID 10806254]. The latter reaction has been shown to be specifically catalyzed by phospholipase D (phospholipases) in castor bean [PMID 8051126]. Although a well-defined physiological role of phospholipase D (PLD) still await further research, progress has been made to assign some members of the heterogeneous family of PLD's to distinct cellular functions. The remaining enzymes involved in this pathway, phosphoaminoalcohol cytidylyltransferase and CDP-aminoalcohol phosphotransferase, cover a broader spectrum of substrates. This may be beneficial to process the heterogeneous mixture of possible substrates but it also indicates that the pathway flux is probably controlled more upstream.

Steps:
1. H+ + phosphocholine + CTP => CDP-choline + diphosphate (EC 2.7.7.15; 2.7.7.15-RXN)
   enzyme: CTP:phosphocholine cytidylyltransferase, encoded by PK19665.1, PK26458.1
2. a 1,2-diacyl-sn-glycerol + CDP-choline => a phosphatidylcholine + CMP + H+ (EC 2.7.8.2; RXN-5781)
   enzyme: diacylglycerol cholinephosphotransferase, encoded by PK15911.1, PK04502.1
3. a phosphatidylcholine + H2O => a phosphatidate + choline + H+ (EC 3.1.4.4; PHOSCHOL-RXN)
   enzyme: phosphatidylcholine cholineesterase, encoded by PK16437.1, PK19624.1, PK29161.1, PK07969.1, PK17039.1, PK02063.1, PK29596.1, PK25484.1, PK01535.1, PK07822.1, PK04988.1, PK27074.1, PK12025.1, PK14758.1, PK16067.1, PK13503.1, PK21640.1, PK04165.1, PK10245.1

Genes (23): PK19665.1, PK26458.1, PK15911.1, PK04502.1, PK16437.1, PK19624.1, PK29161.1, PK07969.1, PK17039.1, PK02063.1, PK29596.1, PK25484.1, PK01535.1, PK07822.1, PK04988.1, PK27074.1, PK12025.1, PK14758.1, PK16067.1, PK13503.1, PK21640.1, PK04165.1, PK10245.1
